EMBL GEMs Shewanella waksmanii ATCC BAA 643: 4 hydroxyphenylacetate catabolism
Organism: Shewanella waksmanii ATCC BAA 643
6 reactions and 1 gene.
The model file names no subsystems; reactions are grouped by the subsystem or pathway that their identifiers have in BiGG, VMH, KEGG or MetaCyc, so a group may be only a fragment of its pathway.

- O2 + 3-4-Dihydroxyphenylacetate → H+ + 2-Hydroxy-5-carboxymethylmuconate-Semialdehyde in the cytosol. 3 4 dihydroxyphenylacetate 2 3 dioxygenase (EC 1.13.11.15), no gene assigned.
- H2O + Nicotinamide adenine dinucleotide + 2-Hydroxy-5-carboxymethylmuconate-Semialdehyde → 2 H+ + Nicotinamide adenine dinucleotide - reduced + 5-Carboxymethyl-2-hydroxymuconate in the cytosol. 4 carboxy 2 hydroxymuconate 6 semialdehyde dehydrogenase (EC 1.2.1.60), no gene assigned.
- 5-Carboxymethyl-2-hydroxymuconate → 5-Carboxy-2-oxohept-3-enedioate in the cytosol. 5 carboxymethyl 2 hydroxymuconate delta isomerase (EC 5.3.3.10), no gene assigned.
- H+ + 5-Carboxy-2-oxohept-3-enedioate → CO2 + 2-Hydroxyhepta-2-4-dienedioate in the cytosol. 5 carboxy 2 oxohept 3 enedioate decarboxylation, encoded by WP_084632592.1.
- H2O + 2-Hydroxyhepta-2-4-dienedioate → 4-Hydroxy-2-ketopimelate in the cytosol. 2hh24dd hydratase, no gene assigned.
- 4-Hydroxy-2-ketopimelate → Pyruvate + Succinic semialdehyde in the cytosol. 4h2kpi Lyase (EC 4.1.2.52), no gene assigned.